Sec pathway in Marivivens LCG002

Genome GCF_030264275.1 (Alphaproteobacteria); 8 of 9 orthologous groups present.

- SecA, Preprotein translocase subunit SecA (COG0653): QQG91_RS13960 (WP_285770825.1, 896 aa)
- SecB, Preprotein translocase subunit SecB (COG1952): QQG91_RS14195 (WP_285770872.1, 161 aa)
- SecE, Preprotein translocase subunit SecE (COG0690): QQG91_RS01090 (WP_285771144.1, 66 aa)
- SecG, Protein translocase subunit SecG (COG1314): QQG91_RS09635 (WP_285770015.1, 122 aa)
- SecY, Preprotein translocase subunit SecY (COG0201): QQG91_RS01270 (WP_285771175.1, 453 aa)
- Srp, Signal recognition particle GTPase Srp/Ffh (COG0541): QQG91_RS12450 (WP_285770547.1, 503 aa)
- FtsY, Signal recognition particle GTPase FtsY (COG0552): QQG91_RS09465 (WP_285769981.1, 380 aa)
- YidC, Membrane protein insertase Oxa1/YidC/SpoIIIJ (COG0706): QQG91_RS12350 (WP_285772353.1, 599 aa)
Not found in this genome: Oxa1 (COG1422)
